Pathway: Butanoate metabolism - Tunicatimonas pelagia
KEGG pathway tpel00650
Organism: Tunicatimonas pelagia (Prokaryotes > Bacteria > Bacteroidota > Tunicatimonas)
The steps and any description are KEGG's general ones. This genome's genes are matched to them by orthology.
Class: Metabolism > Carbohydrate metabolism

Reactions
* Acetyl-CoA <=> Acetoacetyl-CoA. 2 Acetyl-CoA <=> CoA + Acetoacetyl-CoA (R00238, EC 2.3.1.9). Catalysed by acetyl-CoA C-acetyltransferase: P0M28_10385.
* (S)-3-Hydroxy-3-methylglutaryl-CoA => Acetoacetate + Acetyl-CoA. (S)-3-Hydroxy-3-methylglutaryl-CoA <=> Acetyl-CoA + Acetoacetate (R01360, EC 4.1.3.4). Catalysed by hydroxymethylglutaryl-CoA lyase: P0M28_23495.
* Succinate semialdehyde => Succinate. Succinate semialdehyde + NAD+ + H2O <=> Succinate + NADH + H+ (R00713, EC 1.2.1.16). Catalysed by succinate-semialdehyde dehydrogenase / glutarate-semialdehyde dehydrogenase: P0M28_09590.
* Succinate semialdehyde => Succinate. Succinate semialdehyde + NADP+ + H2O <=> Succinate + NADPH + H+ (R00714, EC 1.2.1.16, 1.2.1.79). Catalysed by succinate-semialdehyde dehydrogenase / glutarate-semialdehyde dehydrogenase: P0M28_09590.
* Succinate <=> Fumarate. Quinone + Succinate <=> Hydroquinone + Fumarate (R02164, EC 1.3.5.1). Catalysed by succinate dehydrogenase flavoprotein subunit: P0M28_02345, P0M28_27505; succinate dehydrogenase iron-sulfur subunit: P0M28_02350, P0M28_27510; succinate dehydrogenase cytochrome b subunit: P0M28_02340, P0M28_27500.
* (R)-Malate <=> Pyruvate. (R)-Malate + NAD+ <=> Pyruvate + CO2 + NADH + H+ (R00215, EC 1.1.1.83). Catalysed by tartrate dehydrogenase/decarboxylase / D-malate dehydrogenase: P0M28_15020.
* Pyruvate => (S)-2-Acetolactate. (S)-2-Acetolactate + CO2 <=> 2 Pyruvate (R00226, EC 2.2.1.6). Catalysed by acetolactate synthase I/II/III large subunit: ilvB (P0M28_02440); acetolactate synthase I/III small subunit: ilvN (P0M28_02430).
* Crotonoyl-CoA <=> (S)-3-Hydroxybutanoyl-CoA. (S)-3-Hydroxybutanoyl-CoA <=> Crotonoyl-CoA + H2O (R03026, EC 4.2.1.150). Catalysed by short-chain-enoyl-CoA hydratase: P0M28_20745.
* (S)-3-Hydroxybutanoyl-CoA <=> Acetoacetyl-CoA. (S)-3-Hydroxybutanoyl-CoA + NAD+ <=> Acetoacetyl-CoA + NADH + H+ (R01975, EC 1.1.1.35). Catalysed by 3-hydroxyacyl-CoA dehydrogenase: P0M28_12820.
* (S)-3-Hydroxybutanoyl-CoA <=> Acetoacetyl-CoA. (S)-3-Hydroxybutanoyl-CoA + NADP+ <=> Acetoacetyl-CoA + NADPH + H+ (R01976, EC 1.1.1.157). Catalysed by 3-hydroxybutyryl-CoA dehydrogenase: P0M28_29095.
* (R)-3-Hydroxybutanoyl-CoA <=> Crotonoyl-CoA. (R)-3-Hydroxybutanoyl-CoA <=> Crotonoyl-CoA + H2O (R03027, EC 4.2.1.55). Catalysed by 3-hydroxybutyryl-CoA dehydratase: P0M28_25200.
